Fatty acid biosynthesis in Zonotrichia albicollis

Class: Lipid metabolism. Proteins placed by automatic annotation (unreviewed entries).

Member: 3-hydroxyacyl-[acyl-carrier-protein] dehydratase (EC 4.2.1.59); 3-oxoacyl-[acyl-carrier-protein] reductase (EC 1.1.1.100); beta-ketoacyl-[acyl-carrier-protein] synthase I (EC 2.3.1.41); [acyl-carrier-protein] S-malonyltransferase (EC 2.3.1.39); enoyl-[acyl-carrier-protein] reductase (NADPH, Re-specific) (EC 1.3.1.39); enoyl-[acyl-carrier-protein] reductase (EC 1.3.1.104); oleoyl-[acyl-carrier-protein] hydrolase (EC 3.1.2.14); [acyl-carrier-protein] S-acetyltransferase (EC 2.3.1.38). Genes: FASN (A0A8D2NBI8)
  a (3R)-hydroxyacyl-[ACP] = a (2E)-enoyl-[ACP] + H2O [RHEA:13097]
  (3R)-hydroxydecanoyl-[ACP] = (2E)-decenoyl-[ACP] + H2O [RHEA:41860]
  a (3R)-hydroxyacyl-[ACP] + NADP(+) = a 3-oxoacyl-[ACP] + NADPH + H(+) [RHEA:17397]
  a fatty acyl-[ACP] + malonyl-[ACP] + H(+) = a 3-oxoacyl-[ACP] + holo-[ACP] + CO2 [RHEA:22836]
  holo-[ACP] + malonyl-CoA = malonyl-[ACP] + CoA [RHEA:41792]
  dodecanoyl-[ACP] + malonyl-[ACP] + H(+) = 3-oxotetradecanoyl-[ACP] + holo-[ACP] + CO2 [RHEA:41884]
  octanoyl-[ACP] + malonyl-[ACP] + H(+) = 3-oxodecanoyl-[ACP] + holo-[ACP] + CO2 [RHEA:41852]
  decanoyl-[ACP] + malonyl-[ACP] + H(+) = 3-oxododecanoyl-[ACP] + holo-[ACP] + CO2 [RHEA:41868]
  hexanoyl-[ACP] + malonyl-[ACP] + H(+) = 3-oxooctanoyl-[ACP] + holo-[ACP] + CO2 [RHEA:41836]
  tetradecanoyl-[ACP] + malonyl-[ACP] + H(+) = 3-oxohexadecanoyl-[ACP] + holo-[ACP] + CO2 [RHEA:41900]
  butanoyl-[ACP] + malonyl-[ACP] + H(+) = 3-oxohexanoyl-[ACP] + holo-[ACP] + CO2 [RHEA:41820]
  a 2,3-saturated acyl-[ACP] + NADP(+) = a (2E)-enoyl-[ACP] + NADPH + H(+) [RHEA:22564]
  (3R)-hydroxyhexadecanoyl-[ACP] = (2E)-hexadecenoyl-[ACP] + H2O [RHEA:41908]
  (3R)-hydroxyoctanoyl-[ACP] = (2E)-octenoyl-[ACP] + H2O [RHEA:41844]
  3-oxohexadecanoyl-[ACP] + NADPH + H(+) = (3R)-hydroxyhexadecanoyl-[ACP] + NADP(+) [RHEA:41904]
  3-oxobutanoyl-[ACP] + NADPH + H(+) = (3R)-hydroxybutanoyl-[ACP] + NADP(+) [RHEA:41804]
  (3R)-hydroxydodecanoyl-[ACP] = (2E)-dodecenoyl-[ACP] + H2O [RHEA:41876]
  (3R)-hydroxybutanoyl-[ACP] = (2E)-butenoyl-[ACP] + H2O [RHEA:41808]
  (2E)-butenoyl-[ACP] + NADPH + H(+) = butanoyl-[ACP] + NADP(+) [RHEA:41812]
  3-oxohexanoyl-[ACP] + NADPH + H(+) = (3R)-hydroxyhexanoyl-[ACP] + NADP(+) [RHEA:41824]
  hexadecanoyl-[ACP] + malonyl-[ACP] + H(+) = 3-oxooctadecanoyl-[ACP] + holo-[ACP] + CO2 [RHEA:41916]
  (3R)-hydroxytetradecanoyl-[ACP] = (2E)-tetradecenoyl-[ACP] + H2O [RHEA:41892]
  (3R)-hydroxyhexanoyl-[ACP] = (2E)-hexenoyl-[ACP] + H2O [RHEA:41828]
  3-oxodecanoyl-[ACP] + NADPH + H(+) = (3R)-hydroxydecanoyl-[ACP] + NADP(+) [RHEA:41856]
  3-oxooctanoyl-[ACP] + NADPH + H(+) = (3R)-hydroxyoctanoyl-[ACP] + NADP(+) [RHEA:41840]
  3-oxododecanoyl-[ACP] + NADPH + H(+) = (3R)-hydroxydodecanoyl-[ACP] + NADP(+) [RHEA:41872]
  (2E)-octadecenoyl-[ACP] + NADPH + H(+) = octadecanoyl-[ACP] + NADP(+) [RHEA:41928]
  (2E)-tetradecenoyl-[ACP] + NADPH + H(+) = tetradecanoyl-[ACP] + NADP(+) [RHEA:41896]
  (2E)-hexenoyl-[ACP] + NADPH + H(+) = hexanoyl-[ACP] + NADP(+) [RHEA:41832]
  (2E)-hexadecenoyl-[ACP] + NADPH + H(+) = hexadecanoyl-[ACP] + NADP(+) [RHEA:41912]
  acetyl-[ACP] + malonyl-[ACP] + H(+) = 3-oxobutanoyl-[ACP] + holo-[ACP] + CO2 [RHEA:41800]
  3-oxotetradecanoyl-[ACP] + NADPH + H(+) = (3R)-hydroxytetradecanoyl-[ACP] + NADP(+) [RHEA:41888]
  (2E)-decenoyl-[ACP] + NADPH + H(+) = decanoyl-[ACP] + NADP(+) [RHEA:41864]
  (2E)-dodecenoyl-[ACP] + NADPH + H(+) = dodecanoyl-[ACP] + NADP(+) [RHEA:41880]
  tetradecanoyl-[ACP] + H2O = tetradecanoate + holo-[ACP] + H(+) [RHEA:30123]
  hexadecanoyl-[ACP] + H2O = hexadecanoate + holo-[ACP] + H(+) [RHEA:41932]
  (2E)-octenoyl-[ACP] + NADPH + H(+) = octanoyl-[ACP] + NADP(+) [RHEA:41848]
  (3R)-hydroxyoctadecanoyl-[ACP] = (2E)-octadecenoyl-[ACP] + H2O [RHEA:41924]
  holo-[ACP] + acetyl-CoA = acetyl-[ACP] + CoA [RHEA:41788]
  3-oxooctadecanoyl-[ACP] + NADPH + H(+) = (3R)-hydroxyoctadecanoyl-[ACP] + NADP(+) [RHEA:41920]
Member: 3-hydroxyacyl-[acyl-carrier-protein] dehydratase (EC 4.2.1.59); 3-oxoacyl-[acyl-carrier-protein] reductase (EC 1.1.1.100); beta-ketoacyl-[acyl-carrier-protein] synthase I (EC 2.3.1.41); [acyl-carrier-protein] S-malonyltransferase (EC 2.3.1.39); enoyl-[acyl-carrier-protein] reductase (NADPH, Re-specific) (EC 1.3.1.39); enoyl-[acyl-carrier-protein] reductase (EC 1.3.1.104); oleoyl-[acyl-carrier-protein] hydrolase (EC 3.1.2.14); [acyl-carrier-protein] S-acetyltransferase (EC 2.3.1.38). Genes: FASN (A0A8D2NDD8)
  a (3R)-hydroxyacyl-[ACP] = a (2E)-enoyl-[ACP] + H2O [RHEA:13097]
  (3R)-hydroxydecanoyl-[ACP] = (2E)-decenoyl-[ACP] + H2O [RHEA:41860]
  a (3R)-hydroxyacyl-[ACP] + NADP(+) = a 3-oxoacyl-[ACP] + NADPH + H(+) [RHEA:17397]
  a fatty acyl-[ACP] + malonyl-[ACP] + H(+) = a 3-oxoacyl-[ACP] + holo-[ACP] + CO2 [RHEA:22836]
  holo-[ACP] + malonyl-CoA = malonyl-[ACP] + CoA [RHEA:41792]
  dodecanoyl-[ACP] + malonyl-[ACP] + H(+) = 3-oxotetradecanoyl-[ACP] + holo-[ACP] + CO2 [RHEA:41884]
  octanoyl-[ACP] + malonyl-[ACP] + H(+) = 3-oxodecanoyl-[ACP] + holo-[ACP] + CO2 [RHEA:41852]
  tetradecanoyl-[ACP] + malonyl-[ACP] + H(+) = 3-oxohexadecanoyl-[ACP] + holo-[ACP] + CO2 [RHEA:41900]
  hexanoyl-[ACP] + malonyl-[ACP] + H(+) = 3-oxooctanoyl-[ACP] + holo-[ACP] + CO2 [RHEA:41836]
  decanoyl-[ACP] + malonyl-[ACP] + H(+) = 3-oxododecanoyl-[ACP] + holo-[ACP] + CO2 [RHEA:41868]
  butanoyl-[ACP] + malonyl-[ACP] + H(+) = 3-oxohexanoyl-[ACP] + holo-[ACP] + CO2 [RHEA:41820]
  a 2,3-saturated acyl-[ACP] + NADP(+) = a (2E)-enoyl-[ACP] + NADPH + H(+) [RHEA:22564]
  (3R)-hydroxyhexadecanoyl-[ACP] = (2E)-hexadecenoyl-[ACP] + H2O [RHEA:41908]
  3-oxohexadecanoyl-[ACP] + NADPH + H(+) = (3R)-hydroxyhexadecanoyl-[ACP] + NADP(+) [RHEA:41904]
  (3R)-hydroxyoctanoyl-[ACP] = (2E)-octenoyl-[ACP] + H2O [RHEA:41844]
  3-oxobutanoyl-[ACP] + NADPH + H(+) = (3R)-hydroxybutanoyl-[ACP] + NADP(+) [RHEA:41804]
  (2E)-butenoyl-[ACP] + NADPH + H(+) = butanoyl-[ACP] + NADP(+) [RHEA:41812]
  (3R)-hydroxydodecanoyl-[ACP] = (2E)-dodecenoyl-[ACP] + H2O [RHEA:41876]
  3-oxooctanoyl-[ACP] + NADPH + H(+) = (3R)-hydroxyoctanoyl-[ACP] + NADP(+) [RHEA:41840]
  (3R)-hydroxyhexanoyl-[ACP] = (2E)-hexenoyl-[ACP] + H2O [RHEA:41828]
  3-oxodecanoyl-[ACP] + NADPH + H(+) = (3R)-hydroxydecanoyl-[ACP] + NADP(+) [RHEA:41856]
  (3R)-hydroxytetradecanoyl-[ACP] = (2E)-tetradecenoyl-[ACP] + H2O [RHEA:41892]
  3-oxohexanoyl-[ACP] + NADPH + H(+) = (3R)-hydroxyhexanoyl-[ACP] + NADP(+) [RHEA:41824]
  hexadecanoyl-[ACP] + malonyl-[ACP] + H(+) = 3-oxooctadecanoyl-[ACP] + holo-[ACP] + CO2 [RHEA:41916]
  (3R)-hydroxybutanoyl-[ACP] = (2E)-butenoyl-[ACP] + H2O [RHEA:41808]
  (2E)-octadecenoyl-[ACP] + NADPH + H(+) = octadecanoyl-[ACP] + NADP(+) [RHEA:41928]
  tetradecanoyl-[ACP] + H2O = tetradecanoate + holo-[ACP] + H(+) [RHEA:30123]
  (2E)-decenoyl-[ACP] + NADPH + H(+) = decanoyl-[ACP] + NADP(+) [RHEA:41864]
  (2E)-dodecenoyl-[ACP] + NADPH + H(+) = dodecanoyl-[ACP] + NADP(+) [RHEA:41880]
  acetyl-[ACP] + malonyl-[ACP] + H(+) = 3-oxobutanoyl-[ACP] + holo-[ACP] + CO2 [RHEA:41800]
  3-oxotetradecanoyl-[ACP] + NADPH + H(+) = (3R)-hydroxytetradecanoyl-[ACP] + NADP(+) [RHEA:41888]
  (2E)-hexenoyl-[ACP] + NADPH + H(+) = hexanoyl-[ACP] + NADP(+) [RHEA:41832]
  (2E)-hexadecenoyl-[ACP] + NADPH + H(+) = hexadecanoyl-[ACP] + NADP(+) [RHEA:41912]
  (2E)-octenoyl-[ACP] + NADPH + H(+) = octanoyl-[ACP] + NADP(+) [RHEA:41848]
  (3R)-hydroxyoctadecanoyl-[ACP] = (2E)-octadecenoyl-[ACP] + H2O [RHEA:41924]
  3-oxooctadecanoyl-[ACP] + NADPH + H(+) = (3R)-hydroxyoctadecanoyl-[ACP] + NADP(+) [RHEA:41920]
  (2E)-tetradecenoyl-[ACP] + NADPH + H(+) = tetradecanoyl-[ACP] + NADP(+) [RHEA:41896]
  hexadecanoyl-[ACP] + H2O = hexadecanoate + holo-[ACP] + H(+) [RHEA:41932]
  3-oxododecanoyl-[ACP] + NADPH + H(+) = (3R)-hydroxydodecanoyl-[ACP] + NADP(+) [RHEA:41872]
  holo-[ACP] + acetyl-CoA = acetyl-[ACP] + CoA [RHEA:41788]
Member: 3-hydroxyacyl-[acyl-carrier-protein] dehydratase (EC 4.2.1.59); 3-oxoacyl-[acyl-carrier-protein] reductase (EC 1.1.1.100); beta-ketoacyl-[acyl-carrier-protein] synthase I (EC 2.3.1.41); [acyl-carrier-protein] S-malonyltransferase (EC 2.3.1.39); enoyl-[acyl-carrier-protein] reductase (NADPH, Re-specific) (EC 1.3.1.39); enoyl-[acyl-carrier-protein] reductase (EC 1.3.1.104); oleoyl-[acyl-carrier-protein] hydrolase (EC 3.1.2.14); [acyl-carrier-protein] S-acetyltransferase (EC 2.3.1.38). Genes: FASN (A0A8D2NFT6)
  a (3R)-hydroxyacyl-[ACP] = a (2E)-enoyl-[ACP] + H2O [RHEA:13097]
  (3R)-hydroxydecanoyl-[ACP] = (2E)-decenoyl-[ACP] + H2O [RHEA:41860]
  a (3R)-hydroxyacyl-[ACP] + NADP(+) = a 3-oxoacyl-[ACP] + NADPH + H(+) [RHEA:17397]
  a fatty acyl-[ACP] + malonyl-[ACP] + H(+) = a 3-oxoacyl-[ACP] + holo-[ACP] + CO2 [RHEA:22836]
  holo-[ACP] + malonyl-CoA = malonyl-[ACP] + CoA [RHEA:41792]
  dodecanoyl-[ACP] + malonyl-[ACP] + H(+) = 3-oxotetradecanoyl-[ACP] + holo-[ACP] + CO2 [RHEA:41884]
  octanoyl-[ACP] + malonyl-[ACP] + H(+) = 3-oxodecanoyl-[ACP] + holo-[ACP] + CO2 [RHEA:41852]
  tetradecanoyl-[ACP] + malonyl-[ACP] + H(+) = 3-oxohexadecanoyl-[ACP] + holo-[ACP] + CO2 [RHEA:41900]
  decanoyl-[ACP] + malonyl-[ACP] + H(+) = 3-oxododecanoyl-[ACP] + holo-[ACP] + CO2 [RHEA:41868]
  hexanoyl-[ACP] + malonyl-[ACP] + H(+) = 3-oxooctanoyl-[ACP] + holo-[ACP] + CO2 [RHEA:41836]
  butanoyl-[ACP] + malonyl-[ACP] + H(+) = 3-oxohexanoyl-[ACP] + holo-[ACP] + CO2 [RHEA:41820]
  a 2,3-saturated acyl-[ACP] + NADP(+) = a (2E)-enoyl-[ACP] + NADPH + H(+) [RHEA:22564]
  (3R)-hydroxyhexadecanoyl-[ACP] = (2E)-hexadecenoyl-[ACP] + H2O [RHEA:41908]
  (3R)-hydroxydodecanoyl-[ACP] = (2E)-dodecenoyl-[ACP] + H2O [RHEA:41876]
  3-oxobutanoyl-[ACP] + NADPH + H(+) = (3R)-hydroxybutanoyl-[ACP] + NADP(+) [RHEA:41804]
  3-oxohexadecanoyl-[ACP] + NADPH + H(+) = (3R)-hydroxyhexadecanoyl-[ACP] + NADP(+) [RHEA:41904]
  (2E)-butenoyl-[ACP] + NADPH + H(+) = butanoyl-[ACP] + NADP(+) [RHEA:41812]
  (3R)-hydroxytetradecanoyl-[ACP] = (2E)-tetradecenoyl-[ACP] + H2O [RHEA:41892]
  3-oxooctanoyl-[ACP] + NADPH + H(+) = (3R)-hydroxyoctanoyl-[ACP] + NADP(+) [RHEA:41840]
  (3R)-hydroxyhexanoyl-[ACP] = (2E)-hexenoyl-[ACP] + H2O [RHEA:41828]
  3-oxodecanoyl-[ACP] + NADPH + H(+) = (3R)-hydroxydecanoyl-[ACP] + NADP(+) [RHEA:41856]
  3-oxohexanoyl-[ACP] + NADPH + H(+) = (3R)-hydroxyhexanoyl-[ACP] + NADP(+) [RHEA:41824]
  hexadecanoyl-[ACP] + malonyl-[ACP] + H(+) = 3-oxooctadecanoyl-[ACP] + holo-[ACP] + CO2 [RHEA:41916]
  (3R)-hydroxyoctanoyl-[ACP] = (2E)-octenoyl-[ACP] + H2O [RHEA:41844]
  (3R)-hydroxybutanoyl-[ACP] = (2E)-butenoyl-[ACP] + H2O [RHEA:41808]
  acetyl-[ACP] + malonyl-[ACP] + H(+) = 3-oxobutanoyl-[ACP] + holo-[ACP] + CO2 [RHEA:41800]
  3-oxotetradecanoyl-[ACP] + NADPH + H(+) = (3R)-hydroxytetradecanoyl-[ACP] + NADP(+) [RHEA:41888]
  (2E)-octadecenoyl-[ACP] + NADPH + H(+) = octadecanoyl-[ACP] + NADP(+) [RHEA:41928]
  (2E)-octenoyl-[ACP] + NADPH + H(+) = octanoyl-[ACP] + NADP(+) [RHEA:41848]
  (3R)-hydroxyoctadecanoyl-[ACP] = (2E)-octadecenoyl-[ACP] + H2O [RHEA:41924]
  3-oxododecanoyl-[ACP] + NADPH + H(+) = (3R)-hydroxydodecanoyl-[ACP] + NADP(+) [RHEA:41872]
  (2E)-tetradecenoyl-[ACP] + NADPH + H(+) = tetradecanoyl-[ACP] + NADP(+) [RHEA:41896]
  tetradecanoyl-[ACP] + H2O = tetradecanoate + holo-[ACP] + H(+) [RHEA:30123]
  3-oxooctadecanoyl-[ACP] + NADPH + H(+) = (3R)-hydroxyoctadecanoyl-[ACP] + NADP(+) [RHEA:41920]
  (2E)-decenoyl-[ACP] + NADPH + H(+) = decanoyl-[ACP] + NADP(+) [RHEA:41864]
  (2E)-dodecenoyl-[ACP] + NADPH + H(+) = dodecanoyl-[ACP] + NADP(+) [RHEA:41880]
  (2E)-hexenoyl-[ACP] + NADPH + H(+) = hexanoyl-[ACP] + NADP(+) [RHEA:41832]
  (2E)-hexadecenoyl-[ACP] + NADPH + H(+) = hexadecanoyl-[ACP] + NADP(+) [RHEA:41912]
  holo-[ACP] + acetyl-CoA = acetyl-[ACP] + CoA [RHEA:41788]
  hexadecanoyl-[ACP] + H2O = hexadecanoate + holo-[ACP] + H(+) [RHEA:41932]
Member: 3-hydroxyacyl-[acyl-carrier-protein] dehydratase (EC 4.2.1.59); 3-oxoacyl-[acyl-carrier-protein] reductase (EC 1.1.1.100); beta-ketoacyl-[acyl-carrier-protein] synthase I (EC 2.3.1.41); [acyl-carrier-protein] S-malonyltransferase (EC 2.3.1.39); enoyl-[acyl-carrier-protein] reductase (NADPH, Re-specific) (EC 1.3.1.39); enoyl-[acyl-carrier-protein] reductase (EC 1.3.1.104); [acyl-carrier-protein] S-acetyltransferase (EC 2.3.1.38); oleoyl-[acyl-carrier-protein] hydrolase (EC 3.1.2.14). Genes: FASN (A0A8D2NH06)
  a (3R)-hydroxyacyl-[ACP] = a (2E)-enoyl-[ACP] + H2O [RHEA:13097]
  (3R)-hydroxydecanoyl-[ACP] = (2E)-decenoyl-[ACP] + H2O [RHEA:41860]
  a (3R)-hydroxyacyl-[ACP] + NADP(+) = a 3-oxoacyl-[ACP] + NADPH + H(+) [RHEA:17397]
  a fatty acyl-[ACP] + malonyl-[ACP] + H(+) = a 3-oxoacyl-[ACP] + holo-[ACP] + CO2 [RHEA:22836]
  holo-[ACP] + malonyl-CoA = malonyl-[ACP] + CoA [RHEA:41792]
  dodecanoyl-[ACP] + malonyl-[ACP] + H(+) = 3-oxotetradecanoyl-[ACP] + holo-[ACP] + CO2 [RHEA:41884]
  tetradecanoyl-[ACP] + malonyl-[ACP] + H(+) = 3-oxohexadecanoyl-[ACP] + holo-[ACP] + CO2 [RHEA:41900]
  hexanoyl-[ACP] + malonyl-[ACP] + H(+) = 3-oxooctanoyl-[ACP] + holo-[ACP] + CO2 [RHEA:41836]
  decanoyl-[ACP] + malonyl-[ACP] + H(+) = 3-oxododecanoyl-[ACP] + holo-[ACP] + CO2 [RHEA:41868]
  octanoyl-[ACP] + malonyl-[ACP] + H(+) = 3-oxodecanoyl-[ACP] + holo-[ACP] + CO2 [RHEA:41852]
  butanoyl-[ACP] + malonyl-[ACP] + H(+) = 3-oxohexanoyl-[ACP] + holo-[ACP] + CO2 [RHEA:41820]
  a 2,3-saturated acyl-[ACP] + NADP(+) = a (2E)-enoyl-[ACP] + NADPH + H(+) [RHEA:22564]
  (3R)-hydroxyhexadecanoyl-[ACP] = (2E)-hexadecenoyl-[ACP] + H2O [RHEA:41908]
  (3R)-hydroxydodecanoyl-[ACP] = (2E)-dodecenoyl-[ACP] + H2O [RHEA:41876]
  3-oxobutanoyl-[ACP] + NADPH + H(+) = (3R)-hydroxybutanoyl-[ACP] + NADP(+) [RHEA:41804]
  (2E)-butenoyl-[ACP] + NADPH + H(+) = butanoyl-[ACP] + NADP(+) [RHEA:41812]
  (3R)-hydroxyoctanoyl-[ACP] = (2E)-octenoyl-[ACP] + H2O [RHEA:41844]
  3-oxohexadecanoyl-[ACP] + NADPH + H(+) = (3R)-hydroxyhexadecanoyl-[ACP] + NADP(+) [RHEA:41904]
  (3R)-hydroxytetradecanoyl-[ACP] = (2E)-tetradecenoyl-[ACP] + H2O [RHEA:41892]
  (3R)-hydroxyhexanoyl-[ACP] = (2E)-hexenoyl-[ACP] + H2O [RHEA:41828]
  3-oxodecanoyl-[ACP] + NADPH + H(+) = (3R)-hydroxydecanoyl-[ACP] + NADP(+) [RHEA:41856]
  3-oxohexanoyl-[ACP] + NADPH + H(+) = (3R)-hydroxyhexanoyl-[ACP] + NADP(+) [RHEA:41824]
  hexadecanoyl-[ACP] + malonyl-[ACP] + H(+) = 3-oxooctadecanoyl-[ACP] + holo-[ACP] + CO2 [RHEA:41916]
  3-oxooctanoyl-[ACP] + NADPH + H(+) = (3R)-hydroxyoctanoyl-[ACP] + NADP(+) [RHEA:41840]
  (3R)-hydroxybutanoyl-[ACP] = (2E)-butenoyl-[ACP] + H2O [RHEA:41808]
  acetyl-[ACP] + malonyl-[ACP] + H(+) = 3-oxobutanoyl-[ACP] + holo-[ACP] + CO2 [RHEA:41800]
  3-oxotetradecanoyl-[ACP] + NADPH + H(+) = (3R)-hydroxytetradecanoyl-[ACP] + NADP(+) [RHEA:41888]
  (2E)-decenoyl-[ACP] + NADPH + H(+) = decanoyl-[ACP] + NADP(+) [RHEA:41864]
  (2E)-dodecenoyl-[ACP] + NADPH + H(+) = dodecanoyl-[ACP] + NADP(+) [RHEA:41880]
  (2E)-octadecenoyl-[ACP] + NADPH + H(+) = octadecanoyl-[ACP] + NADP(+) [RHEA:41928]
  3-oxododecanoyl-[ACP] + NADPH + H(+) = (3R)-hydroxydodecanoyl-[ACP] + NADP(+) [RHEA:41872]
  holo-[ACP] + acetyl-CoA = acetyl-[ACP] + CoA [RHEA:41788]
  tetradecanoyl-[ACP] + H2O = tetradecanoate + holo-[ACP] + H(+) [RHEA:30123]
  3-oxooctadecanoyl-[ACP] + NADPH + H(+) = (3R)-hydroxyoctadecanoyl-[ACP] + NADP(+) [RHEA:41920]
  (2E)-tetradecenoyl-[ACP] + NADPH + H(+) = tetradecanoyl-[ACP] + NADP(+) [RHEA:41896]
  (2E)-hexenoyl-[ACP] + NADPH + H(+) = hexanoyl-[ACP] + NADP(+) [RHEA:41832]
  (2E)-hexadecenoyl-[ACP] + NADPH + H(+) = hexadecanoyl-[ACP] + NADP(+) [RHEA:41912]
  (2E)-octenoyl-[ACP] + NADPH + H(+) = octanoyl-[ACP] + NADP(+) [RHEA:41848]
  (3R)-hydroxyoctadecanoyl-[ACP] = (2E)-octadecenoyl-[ACP] + H2O [RHEA:41924]
  hexadecanoyl-[ACP] + H2O = hexadecanoate + holo-[ACP] + H(+) [RHEA:41932]
Member: 3-hydroxyacyl-[acyl-carrier-protein] dehydratase (EC 4.2.1.59); 3-oxoacyl-[acyl-carrier-protein] reductase (EC 1.1.1.100); beta-ketoacyl-[acyl-carrier-protein] synthase I (EC 2.3.1.41); [acyl-carrier-protein] S-malonyltransferase (EC 2.3.1.39); enoyl-[acyl-carrier-protein] reductase (NADPH, Re-specific) (EC 1.3.1.39); enoyl-[acyl-carrier-protein] reductase (EC 1.3.1.104); oleoyl-[acyl-carrier-protein] hydrolase (EC 3.1.2.14); [acyl-carrier-protein] S-acetyltransferase (EC 2.3.1.38). Genes: FASN (A0A8D2QJY6)
  a (3R)-hydroxyacyl-[ACP] = a (2E)-enoyl-[ACP] + H2O [RHEA:13097]
  (3R)-hydroxydecanoyl-[ACP] = (2E)-decenoyl-[ACP] + H2O [RHEA:41860]
  a (3R)-hydroxyacyl-[ACP] + NADP(+) = a 3-oxoacyl-[ACP] + NADPH + H(+) [RHEA:17397]
  a fatty acyl-[ACP] + malonyl-[ACP] + H(+) = a 3-oxoacyl-[ACP] + holo-[ACP] + CO2 [RHEA:22836]
  holo-[ACP] + malonyl-CoA = malonyl-[ACP] + CoA [RHEA:41792]
  tetradecanoyl-[ACP] + malonyl-[ACP] + H(+) = 3-oxohexadecanoyl-[ACP] + holo-[ACP] + CO2 [RHEA:41900]
  decanoyl-[ACP] + malonyl-[ACP] + H(+) = 3-oxododecanoyl-[ACP] + holo-[ACP] + CO2 [RHEA:41868]
  hexanoyl-[ACP] + malonyl-[ACP] + H(+) = 3-oxooctanoyl-[ACP] + holo-[ACP] + CO2 [RHEA:41836]
  octanoyl-[ACP] + malonyl-[ACP] + H(+) = 3-oxodecanoyl-[ACP] + holo-[ACP] + CO2 [RHEA:41852]
  dodecanoyl-[ACP] + malonyl-[ACP] + H(+) = 3-oxotetradecanoyl-[ACP] + holo-[ACP] + CO2 [RHEA:41884]
  butanoyl-[ACP] + malonyl-[ACP] + H(+) = 3-oxohexanoyl-[ACP] + holo-[ACP] + CO2 [RHEA:41820]
  a 2,3-saturated acyl-[ACP] + NADP(+) = a (2E)-enoyl-[ACP] + NADPH + H(+) [RHEA:22564]
  (3R)-hydroxyhexadecanoyl-[ACP] = (2E)-hexadecenoyl-[ACP] + H2O [RHEA:41908]
  (3R)-hydroxybutanoyl-[ACP] = (2E)-butenoyl-[ACP] + H2O [RHEA:41808]
  3-oxooctanoyl-[ACP] + NADPH + H(+) = (3R)-hydroxyoctanoyl-[ACP] + NADP(+) [RHEA:41840]
  (3R)-hydroxyhexanoyl-[ACP] = (2E)-hexenoyl-[ACP] + H2O [RHEA:41828]
  3-oxodecanoyl-[ACP] + NADPH + H(+) = (3R)-hydroxydecanoyl-[ACP] + NADP(+) [RHEA:41856]
  (3R)-hydroxytetradecanoyl-[ACP] = (2E)-tetradecenoyl-[ACP] + H2O [RHEA:41892]
  (2E)-butenoyl-[ACP] + NADPH + H(+) = butanoyl-[ACP] + NADP(+) [RHEA:41812]
  3-oxobutanoyl-[ACP] + NADPH + H(+) = (3R)-hydroxybutanoyl-[ACP] + NADP(+) [RHEA:41804]
  (3R)-hydroxyoctanoyl-[ACP] = (2E)-octenoyl-[ACP] + H2O [RHEA:41844]
  (3R)-hydroxydodecanoyl-[ACP] = (2E)-dodecenoyl-[ACP] + H2O [RHEA:41876]
  3-oxohexanoyl-[ACP] + NADPH + H(+) = (3R)-hydroxyhexanoyl-[ACP] + NADP(+) [RHEA:41824]
  hexadecanoyl-[ACP] + malonyl-[ACP] + H(+) = 3-oxooctadecanoyl-[ACP] + holo-[ACP] + CO2 [RHEA:41916]
  3-oxohexadecanoyl-[ACP] + NADPH + H(+) = (3R)-hydroxyhexadecanoyl-[ACP] + NADP(+) [RHEA:41904]
  hexadecanoyl-[ACP] + H2O = hexadecanoate + holo-[ACP] + H(+) [RHEA:41932]
  3-oxooctadecanoyl-[ACP] + NADPH + H(+) = (3R)-hydroxyoctadecanoyl-[ACP] + NADP(+) [RHEA:41920]
  tetradecanoyl-[ACP] + H2O = tetradecanoate + holo-[ACP] + H(+) [RHEA:30123]
  (2E)-hexenoyl-[ACP] + NADPH + H(+) = hexanoyl-[ACP] + NADP(+) [RHEA:41832]
  (2E)-hexadecenoyl-[ACP] + NADPH + H(+) = hexadecanoyl-[ACP] + NADP(+) [RHEA:41912]
  (2E)-octadecenoyl-[ACP] + NADPH + H(+) = octadecanoyl-[ACP] + NADP(+) [RHEA:41928]
  holo-[ACP] + acetyl-CoA = acetyl-[ACP] + CoA [RHEA:41788]
  (2E)-octenoyl-[ACP] + NADPH + H(+) = octanoyl-[ACP] + NADP(+) [RHEA:41848]
  (3R)-hydroxyoctadecanoyl-[ACP] = (2E)-octadecenoyl-[ACP] + H2O [RHEA:41924]
  3-oxododecanoyl-[ACP] + NADPH + H(+) = (3R)-hydroxydodecanoyl-[ACP] + NADP(+) [RHEA:41872]
  acetyl-[ACP] + malonyl-[ACP] + H(+) = 3-oxobutanoyl-[ACP] + holo-[ACP] + CO2 [RHEA:41800]
  3-oxotetradecanoyl-[ACP] + NADPH + H(+) = (3R)-hydroxytetradecanoyl-[ACP] + NADP(+) [RHEA:41888]
  (2E)-tetradecenoyl-[ACP] + NADPH + H(+) = tetradecanoyl-[ACP] + NADP(+) [RHEA:41896]
  (2E)-decenoyl-[ACP] + NADPH + H(+) = decanoyl-[ACP] + NADP(+) [RHEA:41864]
  (2E)-dodecenoyl-[ACP] + NADPH + H(+) = dodecanoyl-[ACP] + NADP(+) [RHEA:41880]
Member: 3-hydroxyacyl-[acyl-carrier-protein] dehydratase (EC 4.2.1.59); 3-oxoacyl-[acyl-carrier-protein] reductase (EC 1.1.1.100); beta-ketoacyl-[acyl-carrier-protein] synthase I (EC 2.3.1.41); [acyl-carrier-protein] S-malonyltransferase (EC 2.3.1.39); enoyl-[acyl-carrier-protein] reductase (NADPH, Re-specific) (EC 1.3.1.39); enoyl-[acyl-carrier-protein] reductase (EC 1.3.1.104); oleoyl-[acyl-carrier-protein] hydrolase (EC 3.1.2.14); [acyl-carrier-protein] S-acetyltransferase (EC 2.3.1.38). Genes: FASN (A0A8D2NCS4)
  a (3R)-hydroxyacyl-[ACP] = a (2E)-enoyl-[ACP] + H2O [RHEA:13097]
  (3R)-hydroxydecanoyl-[ACP] = (2E)-decenoyl-[ACP] + H2O [RHEA:41860]
  a (3R)-hydroxyacyl-[ACP] + NADP(+) = a 3-oxoacyl-[ACP] + NADPH + H(+) [RHEA:17397]
  a fatty acyl-[ACP] + malonyl-[ACP] + H(+) = a 3-oxoacyl-[ACP] + holo-[ACP] + CO2 [RHEA:22836]
  holo-[ACP] + malonyl-CoA = malonyl-[ACP] + CoA [RHEA:41792]
  tetradecanoyl-[ACP] + malonyl-[ACP] + H(+) = 3-oxohexadecanoyl-[ACP] + holo-[ACP] + CO2 [RHEA:41900]
  decanoyl-[ACP] + malonyl-[ACP] + H(+) = 3-oxododecanoyl-[ACP] + holo-[ACP] + CO2 [RHEA:41868]
  hexanoyl-[ACP] + malonyl-[ACP] + H(+) = 3-oxooctanoyl-[ACP] + holo-[ACP] + CO2 [RHEA:41836]
  dodecanoyl-[ACP] + malonyl-[ACP] + H(+) = 3-oxotetradecanoyl-[ACP] + holo-[ACP] + CO2 [RHEA:41884]
  octanoyl-[ACP] + malonyl-[ACP] + H(+) = 3-oxodecanoyl-[ACP] + holo-[ACP] + CO2 [RHEA:41852]
  butanoyl-[ACP] + malonyl-[ACP] + H(+) = 3-oxohexanoyl-[ACP] + holo-[ACP] + CO2 [RHEA:41820]
  a 2,3-saturated acyl-[ACP] + NADP(+) = a (2E)-enoyl-[ACP] + NADPH + H(+) [RHEA:22564]
  (3R)-hydroxyhexadecanoyl-[ACP] = (2E)-hexadecenoyl-[ACP] + H2O [RHEA:41908]
  (3R)-hydroxybutanoyl-[ACP] = (2E)-butenoyl-[ACP] + H2O [RHEA:41808]
  (3R)-hydroxyhexanoyl-[ACP] = (2E)-hexenoyl-[ACP] + H2O [RHEA:41828]
  3-oxodecanoyl-[ACP] + NADPH + H(+) = (3R)-hydroxydecanoyl-[ACP] + NADP(+) [RHEA:41856]
  3-oxooctanoyl-[ACP] + NADPH + H(+) = (3R)-hydroxyoctanoyl-[ACP] + NADP(+) [RHEA:41840]
  3-oxohexanoyl-[ACP] + NADPH + H(+) = (3R)-hydroxyhexanoyl-[ACP] + NADP(+) [RHEA:41824]
  hexadecanoyl-[ACP] + malonyl-[ACP] + H(+) = 3-oxooctadecanoyl-[ACP] + holo-[ACP] + CO2 [RHEA:41916]
  3-oxobutanoyl-[ACP] + NADPH + H(+) = (3R)-hydroxybutanoyl-[ACP] + NADP(+) [RHEA:41804]
  (3R)-hydroxytetradecanoyl-[ACP] = (2E)-tetradecenoyl-[ACP] + H2O [RHEA:41892]
  (2E)-butenoyl-[ACP] + NADPH + H(+) = butanoyl-[ACP] + NADP(+) [RHEA:41812]
  3-oxohexadecanoyl-[ACP] + NADPH + H(+) = (3R)-hydroxyhexadecanoyl-[ACP] + NADP(+) [RHEA:41904]
  (3R)-hydroxyoctanoyl-[ACP] = (2E)-octenoyl-[ACP] + H2O [RHEA:41844]
  (3R)-hydroxydodecanoyl-[ACP] = (2E)-dodecenoyl-[ACP] + H2O [RHEA:41876]
  hexadecanoyl-[ACP] + H2O = hexadecanoate + holo-[ACP] + H(+) [RHEA:41932]
  tetradecanoyl-[ACP] + H2O = tetradecanoate + holo-[ACP] + H(+) [RHEA:30123]
  (2E)-hexenoyl-[ACP] + NADPH + H(+) = hexanoyl-[ACP] + NADP(+) [RHEA:41832]
  (2E)-hexadecenoyl-[ACP] + NADPH + H(+) = hexadecanoyl-[ACP] + NADP(+) [RHEA:41912]
  3-oxooctadecanoyl-[ACP] + NADPH + H(+) = (3R)-hydroxyoctadecanoyl-[ACP] + NADP(+) [RHEA:41920]
  holo-[ACP] + acetyl-CoA = acetyl-[ACP] + CoA [RHEA:41788]
  3-oxododecanoyl-[ACP] + NADPH + H(+) = (3R)-hydroxydodecanoyl-[ACP] + NADP(+) [RHEA:41872]
  (2E)-octadecenoyl-[ACP] + NADPH + H(+) = octadecanoyl-[ACP] + NADP(+) [RHEA:41928]
  (2E)-octenoyl-[ACP] + NADPH + H(+) = octanoyl-[ACP] + NADP(+) [RHEA:41848]
  (3R)-hydroxyoctadecanoyl-[ACP] = (2E)-octadecenoyl-[ACP] + H2O [RHEA:41924]
  (2E)-decenoyl-[ACP] + NADPH + H(+) = decanoyl-[ACP] + NADP(+) [RHEA:41864]
  (2E)-dodecenoyl-[ACP] + NADPH + H(+) = dodecanoyl-[ACP] + NADP(+) [RHEA:41880]
  (2E)-tetradecenoyl-[ACP] + NADPH + H(+) = tetradecanoyl-[ACP] + NADP(+) [RHEA:41896]
  acetyl-[ACP] + malonyl-[ACP] + H(+) = 3-oxobutanoyl-[ACP] + holo-[ACP] + CO2 [RHEA:41800]
  3-oxotetradecanoyl-[ACP] + NADPH + H(+) = (3R)-hydroxytetradecanoyl-[ACP] + NADP(+) [RHEA:41888]
Member: very-long-chain 3-oxoacyl-CoA synthase (EC 2.3.1.199). Genes: ELOVL1 (A0A8D2ML85), ELOVL7 (A0A8D2MWH4), ELOVL4 (A0A8D2QJ49)
  a very-long-chain acyl-CoA + malonyl-CoA + H(+) = a very-long-chain 3-oxoacyl-CoA + CO2 + CoA [RHEA:32727]
Member: [acyl-carrier-protein] S-malonyltransferase (EC 2.3.1.39). Genes: MCAT (A0A8D2M852)
  holo-[ACP] + malonyl-CoA = malonyl-[ACP] + CoA [RHEA:41792]
Member: very-long-chain (3R)-3-hydroxyacyl-CoA dehydratase (EC 4.2.1.134). Genes: HACD3 (A0A8D2MEX6), HACD4 (A0A8D2N447), HACD1 (A0A8D2NAK5), HACD2 (A0A8D2QBW3)
  a very-long-chain (3R)-3-hydroxyacyl-CoA = a very-long-chain (2E)-enoyl-CoA + H2O [RHEA:45812]
  (3R)-hydroxyhexadecanoyl-CoA = (2E)-hexadecenoyl-CoA + H2O [RHEA:39159]
